Organism: Rattus norvegicus (translated from human by orthology)

Regulation collected from pathway and interaction resources:
- Smad1 induces transcription of [this gene product] [ExTRI, NTNU.Curated; PMID 24019898]
- Binding partners, no direction known: Cdkn2b [InnateDB, Lit-BM-17; PMID 21988832]

Target: Creld2
Identifier: Q4G063
Protein name: Protein disulfide isomerase Creld2